One subsystem of EMBL GEMs Actinomyces slackii ATCC 49928, a genome-scale metabolic model of Actinomyces slackii ATCC 49928: 3 reactions and 4 genes.
The model file names no subsystems; reactions are grouped by the subsystem or pathway that their identifiers have in BiGG, VMH, KEGG or MetaCyc, so a group may be only a fragment of its pathway.

reaction | equation | compartment | EC | gene rule | PMID
L-alanine dehydrogenase | L-Alanine + H2O + NAD+ → H+ + NADH + Ammonium + Pyruvate | cytosol | 1.4.1.1 | WP_026426478.1 | -
PUTA3 | L-Glutamate 5-semialdehyde + H2O + NAD+ → L-Glutamate + 2 H+ + NADH | cytosol | 1.2.1.88 | WP_026427681.1 | -
Ornithine transacetylase | N2-Acetyl-L-ornithine + L-Glutamate ⇌ N-Acetyl-L-glutamate + Ornithine | cytosol | 2.3.1.35 | WP_026426312.1 or WP_026427301.1 | -

Subsystem: Amino Acid Metabolism